Gluconeogenesis in Sphingomonas sabuli

Class: Carbohydrate biosynthesis. Proteins placed by automatic annotation (unreviewed entries).

Member: glucose-6-phosphate isomerase (EC 5.3.1.9). Genes: pgi (H8M03_04770, A0A7G9L4U2)
  alpha-D-glucose 6-phosphate = beta-D-fructose 6-phosphate [RHEA:11816]
Member: triose-phosphate isomerase (EC 5.3.1.1). Genes: tpiA (H8M03_00965, A0A7G9L2W8)
  D-glyceraldehyde 3-phosphate = dihydroxyacetone phosphate [RHEA:18585]
Member: phosphoenolpyruvate carboxykinase (ATP) (EC 4.1.1.49). Genes: pckA (H8M03_01345, A0A7G9L339)
  oxaloacetate + ATP = phosphoenolpyruvate + ADP + CO2 [RHEA:18617]
